MapMan bin: RNA processing > RNA 3'-end processing > mRNA polyadenylation > poly(A) RNA polymerase activity
Species: Zostera marina
Database: MapMan bin assignment (PLAZA 5.0)
Identifier: 16.3.1.1
Parent bin: RNA processing > RNA 3'-end processing > mRNA polyadenylation
Child terms with annotated genes: RNA processing > RNA 3'-end processing > mRNA polyadenylation > poly(A) RNA polymerase activity > poly(A) RNA polymerase (2); RNA processing > RNA 3'-end processing > mRNA polyadenylation > poly(A) RNA polymerase activity > poly(A) RNA polymerase regulatory protein (4)

RNA processing > RNA 3'-end processing > mRNA polyadenylation > poly(A) RNA polymerase activity > poly(A) RNA polymerase (2):
- Zosma03g24430
- Zosma03g03770

RNA processing > RNA 3'-end processing > mRNA polyadenylation > poly(A) RNA polymerase activity > poly(A) RNA polymerase regulatory protein (4):
Zosma01g07980, Zosma02g18840, Zosma03g18870, Zosma05g00580
